Organism: Actinidia chinensis
Source: MapMan bin assignment (PLAZA 5.0)

Genes assigned to this bin (24):
Actinidia14847, Actinidia18788, Actinidia37636, Actinidia31802, Actinidia32342, Actinidia07627, Actinidia39809, Actinidia05888, Actinidia39014, Actinidia01566, Actinidia24782, Actinidia36216, Actinidia02569, Actinidia18122, Actinidia35075, Actinidia35041, Actinidia17588, Actinidia11128, Actinidia09581, Actinidia36307, Actinidia26254, Actinidia16613, Actinidia00187, Actinidia39497

MapMan bin: RNA biosynthesis > transcriptional regulation > transcription factor (TCP)
Identifier: 15.5.19
Parent bin: RNA biosynthesis > transcriptional regulation
